EMBL GEMs Rathayibacter toxicus WAC3373: genome-scale metabolic model of Rathayibacter toxicus WAC3373
Built automatically with CarveMe from the RefSeq genome (Machado et al. 2018, PMID 30192979).

The model has 1103 reactions, 856 metabolites and 496 genes. Metabolites by compartment: cytosol 653, extracellular space 108, periplasm 95.
The model file names no subsystems; reactions are grouped by the subsystem or pathway that their identifiers have in BiGG, VMH, KEGG or MetaCyc, so a group may be only a fragment of its pathway.

Subsystems (reactions, genes):
- Exchange and demand reactions: 109, 0
- Cell Envelope Biosynthesis: 104, 36
- Cofactor and Prosthetic Group Biosynthesis: 100, 76
- Nucleotide Salvage Pathway: 73, 39
- Glycerophospholipid metabolism: 68, 8
- Transport: 67, 37
- Transport, Inner Membrane: 63, 21
- Membrane Lipid Metabolism: 44, 7
- Alternate Carbon Metabolism: 40, 36
- Transport, extracellular: 24, 12
- Arginine and proline metabolism: 22, 20
- Inorganic Ion Transport and Metabolism: 22, 13
- Glycolysis / Gluconeogenesis: 21, 27
- Purine and Pyrimidine Biosynthesis: 20, 20
- Transport, Outer Membrane Porin: 20, 0
- Tyrosine, Tryptophan, and Phenylalanine Metabolism: 19, 20
- Valine, leucine, and isoleucine metabolism: 15, 12
- Methionine Metabolism: 15, 11
- Citric Acid Cycle: 14, 15
- Threonine and Lysine Metabolism: 13, 16
- Oxidative Phosphorylation: 11, 14
- Reactions with no subsystem: 11, 5
- Histidine metabolism: 10, 13
- Folate Metabolism: 10, 7
- Transport, Outer Membrane: 9, 0
- Glycine and Serine Metabolism: 9, 8
- Pentose phosphate pathway: 9, 9
- Pyruvate metabolism: 8, 6
- Alanine and Aspartate Metabolism: 8, 7
- Phosphate and sulfur: 7, 1
- 4 hydroxyphenylacetate catabolism: 6, 3
- Cysteine Metabolism: 5, 5
- Fatty Acid Metabolism: 5, 1
- PHAs Metabolism: 4, 0
- Methylglyoxal Metabolism: 4, 3
- Amino acids and related molecules: 4, 3
- Amino Acid Metabolism: 4, 6
- Pyrimidine metabolism: 4, 3
- Polyprenyl Metabolism: 4, 1
- Nitrogen metabolism: 4, 3
- Lipopolysaccharide Biosynthesis / Recycling: 4, 0
- Nucleotide Metabolism: 3, 3
- TCA cycle: 3, 4
- Redox Metabolism: 3, 2
- Carbohydrates and related molecules: 3, 1
- Glycine, serine and threonine metabolism: 3, 1
- Aromatic Compound degradation: 3, 1
- Fatty acid activation: 3, 2
- Sulfur metabolism: 3, 3
- Membrane bioenergetics: 3, 1
- Galactose metabolism: 3, 1
- Glutamate metabolism: 3, 5
- Anaplerotic Reactions: 3, 3
- Tyrosine metabolism: 2, 1
- Aromatic Compounds Degradation, Toluene Pathway: 2, 0
- Riboflavin metabolism: 2, 3
- Fructose and mannose metabolism: 2, 1
- Central Metabolism: 2, 2
- Starch and sucrose metabolism: 2, 2
- Vitamins and Cofactor Biosynthesis: 2, 2
- Sugar Metabolism: 2, 2
- Biomass and maintenance functions: 2, 3
- Gluconeogenesis: 2, 4
- Respiration: 2, 2
- Aromatic Compounds Degradation, B Ketoadipate pathway: 1, 0
- Benzoate degradation: 1, 1
- Aminosugars metabolism: 1, 1
- Propanoate metabolism: 1, 2
- IMP Biosynthesis: 1, 2
- Murein Recycling: 1, 1
- Ubiquinone Biosynthesis: 1, 1
- Starch metabolism: 1, 1
- UTP/CTP de novo Synthesis: 1, 1
- Fatty Acid Degradation: 1, 1
- One carbon pool by folate: 1, 2
- Glycogen Metabolism: 1, 1
- Calvin cycle/Pentose phosphate pathway: 1, 0
- Butanoate metabolism: 1, 1
- Glycine, serine, alanine, and threonine metabolism: 1, 1
- Citrate cycle (TCA cycle): 1, 1
- ICIT transport: 1, 1
- Channel-type facilitator: 1, 3
- Inositol phosphate metabolism: 1, 0
- Nicotinate and nicotinamide metabolism: 1, 1
- Purine metabolism: 1, 1
- Folate biosynthesis: 1, 1
- CoA Biosynthesis: 1, 1
- Secondary transporters: 1, 0
- Cofactor Metabolism: 1, 1
- Glycogen and sucrose metabolism: 1, 1
- Alanine, aspartate and glutamate metabolism: 1, 1
- Oxidoreduction of electron transfer metabolites: 1, 1
- Lipopolysaccharide biosynthesis: 1, 1
- Cofactor and Prosthetic Group Metabolism: 1, 2
- Thiamine metabolism: 1, 0
- Tryptophan metabolism: 1, 2

Biomass reaction Biomass reaction: 0.000215957 10-Formyltetrahydrofolate + 0.497466 L-Alanine + 0.000215957 S-Adenosyl-L-methionine + 0.286451 L-Arginine + 0.233442 L-Asparagine + 0.233442 L-Aspartate + 52.4155 ATP + 0.00504062 Calcium + 0.00504062 Chloride + 0.000557809 Coenzyme A + 9.68419e-05 Co2+ + 0.129292 CTP + 0.000686609 Cu2+ + 0.0886878 L-Cysteine + 0.0253397 DATP + 0.0261638 DCTP + 0.0261638 DGTP + 0.0253397 DTTP + 0.000215957 Flavin adenine dinucleotide oxidized + 0.00650293 Fe2+ + 0.00756142 Fe3+ + 0.254849 L-Glutamine + 0.254849 L-Glutamate + 0.59329 Glycine + 0.208303 GTP + 47.0666 H2O + 0.0917461 L-Histidine + 0.281354 L-Isoleucine + 0.189029 Potassium + 0.436303 L-Leucine + 0.332324 L-Lysine + 0.148832 L-Methionine + 0.00840103 Magnesium + 0.000215957 5,10-Methylenetetrahydrofolate + 0.000669178 Mn2+ + 9.68419e-05 Menaquinol 8 + 0.00177318 Nicotinamide adenine dinucleotide + 0.000432883 Nicotinamide adenine dinucleotide phosphate + 0.179414 L-Phenylalanine + 0.214074 L-Proline + 0.000215957 Pyridoxal 5'-phosphate + 0.000215957 Riboflavin + 0.208977 L-Serine + 0.004201 Sulfate + 0.000215957 5,6,7,8-Tetrahydrofolate + 0.000215957 Thiamine diphosphate + 0.245675 L-Threonine + 0.0550478 L-Tryptophan + 0.133541 L-Tyrosine + 0.0968419 Undecaprenyl-diphospho-N-acetylmuramoyl-(N-acetylglucosamine)-L-ala-D-glu-meso-2,6-diaminopimeloyl-D-ala-D-ala + 0.139553 UTP + 0.409798 L-Valine + 0.000330231 Zinc => 52.2462 ADP + 52.2462 H+ + 52.242 Phosphate + 0.749462 Diphosphate